A KEGG organism pathway
Organism: Cellvibrio japonicus (Prokaryotes > Bacteria > other Gammaproteobacteria > Cellvibrio)
Genes are placed on KEGG's reference pathway by orthology. The organism may not use every step.

Reactions:
* Phenylpyruvate <=> L-Phenylalanine. L-Phenylalanine + 2-Oxoglutarate <=> Phenylpyruvate + L-Glutamate (R00694, EC 2.6.1.1, 2.6.1.9). Catalysed by aspartate aminotransferase: maspC (CJA_2895); histidinol-phosphate aminotransferase: hisC (CJA_2901).
* 2-Phenylacetamide => Phenylacetic acid. 2-Phenylacetamide + H2O <=> Phenylacetic acid + Ammonia (R02540, EC 3.5.1.4). Catalysed by amidase: CJA_0574.
* L-Phenylalanine => 2-Phenylacetamide. L-Phenylalanine + Oxygen <=> 2-Phenylacetamide + CO2 (R00698, EC 1.11.1.21). Catalysed by catalase-peroxidase: CJA_0025, CJA_2891.

Compounds on the reference map, across all species:
Pyruvate; Acetyl-CoA; Succinate; L-Phenylalanine; L-Tyrosine; Acetaldehyde; Succinyl-CoA; Fumarate; Phenylpyruvate; trans-Cinnamate; Benzoyl-CoA; Phenylacetyl-CoA; 2-Hydroxy-2,4-pentadienoate; Phenylacetaldehyde; 4-Hydroxyphenylacetate; 3-(2-Hydroxyphenyl)propanoate; trans-2-Hydroxycinnamate; alpha-Oxo-benzeneacetic acid; 3-Oxoadipyl-CoA; D-Phenylalanine; 2-Phenylacetamide; 2-Hydroxy-3-phenylpropenoate; N-Acetyl-L-phenylalanine; 4-Hydroxy-2-oxopentanoate; 3-(2,3-Dihydroxyphenyl)propanoate; Phenylacetylglutamine; 2-Hydroxy-6-oxonona-2,4-diene-1,9-dioate; Phenethylamine; 3-Hydroxyphenylacetate; Phenylacetylglycine; Phenyllactate; Phenylpropanoate; 2-Hydroxyphenylacetate; Phenylethyl alcohol; 2,6-Dihydroxyphenylacetate; Phenylacetic acid; 3-(3-Hydroxyphenyl)propanoic acid; cis-3-(Carboxy-ethyl)-3,5-cyclo-hexadiene-1,2-diol; trans-3-Hydroxycinnamate; cis-3-(3-Carboxyethenyl)-3,5-cyclohexadiene-1,2-diol; trans-2,3-Dihydroxycinnamate; 2-Hydroxy-6-ketononatrienedioate; 5-Carboxy-2-pentenoyl-CoA; (3S)-3-Hydroxyadipyl-CoA; Phenylglyoxylyl-CoA; 3-Oxo-5,6-dehydrosuberyl-CoA; 3-Oxo-5,6-dehydrosuberyl-CoA semialdehyde; 2-Oxepin-2(3H)-ylideneacetyl-CoA; 2-(1,2-Epoxy-1,2-dihydrophenyl)acetyl-CoA; Polyporic acid

The pathway described above: Phenylalanine metabolism - Cellvibrio japonicus
KEGG pathway cja00360
Class: Metabolism > Amino acid metabolism

Related pathways:
* Glycolysis / Gluconeogenesis; Citrate cycle (TCA cycle); Tyrosine metabolism; Benzoate degradation; Phenylalanine, tyrosine and tryptophan biosynthesis; Styrene degradation
